Molybdopterin biosynthesis in Limosilactobacillus rudii

Class: Cofactor biosynthesis. Proteins placed by automatic annotation (unreviewed entries).

Member: molybdopterin molybdotransferase (EC 2.10.1.1). Genes: H5S09_09845 (A0A7W3YP64)
  adenylyl-molybdopterin + molybdate = Mo-molybdopterin + AMP + H(+) [RHEA:35047]
Other members. Genes: H5S09_09785 (A0A7W3UMC8), H5S09_09850 (A0A7W3YPC4)
